EMBL GEMs Mesorhizobium plurifarium: Exchange and demand reactions
Organism: Mesorhizobium plurifarium
193 reactions.

Boundary reactions, extracellular space, both ways: D-Glucose; H2O; H+; 2-Phosphoglycolate; L-Leucine; 3'-AMP; 3'-cmp; 3'-GMP; 3 Hydroxyphenylacetic acid; 3-Methylbutanoic acid; 3-Oxoadipate; 3'-UMP; 4-Hydroxybenzaldehyde; 4-Hydroxybenzoate; L-Alanine; 4-Hydroxy-L-threonine; Chloride; 5-Methylthio-D-ribose; Dextrin; L-Arabinose; Acetaldehyde; Acetate; Choline; N-Acetylneuraminate; Phosphate; Ammonium; Acetamide; Agmatine; L-Malate; D-Alanine; L-Glutamine; Glycine; L-Threonine; L-Arginine; Allantoin; Cys-Gly; Maltose; N-Acetyl-D-glucosamine(anhydrous)N-Acetylmuramic acid; D Arabinose; Fe3+; L-Lysine; Ornithine; L-Aspartate; L-Phenylalanine; Arsenite; Arsenate; Potassium; L-Proline; Methanol; Butanol; Butanesulfonate; Butanesulfonate; Butyrate (n-C4:0); Benzyl alcohol; Benzoate; Calcium; Catechol; Choline sulfate; Magnesium; Mn2+; Co2+; Zinc; Succinate; Formate; Oxalate; CO2; Core oligosaccharide lipid A; Cytosine; Cu2+; Cu+; Cyanate; O2; L-Glutamate; Decanoate (n-C10:0); Dodecanoate (n-C12:0); Dihydroxyacetone; Deoxyribose; 1-deoxy-D-xylulose; Hexadecanoate (n-C16:0); Hexadecenoate (n-C16:1); Octadecanoate (n-C18:0); Octadecenoate (n-C18:1); Tetradecanoate (n-C14:0); Ethanolamine; Ethanesulfonate; Ethanesulfonate; Ethanol; H2; Fe2+; Enterochelin; Formamide; Folate; D-Fructose; L-Fucose; Fumarate; Sn-Glycero-3-phosphocholine; Sn-Glycero-3-phospho-1-inositol; Glycerophosphoserine; D-Galactose; Beta D-Galactose; L-Galactonate; D-Galactonate; D Galactarate; D-Galactarate; D-Gluconate; D-Glucarate; D-Glucuronate; Glycerol 3-phosphate; D-Glyceraldehyde; Glycine betaine; Glycerol 2-phosphate; Glycerol; 4-Amino-4-deoxy-L-arabinose modified core oligosaccharide lipid A (G. metallireducens, variant 1); Guanine; Hydrogen sulfide; 3-hydroxycinnamic acid; Hexanesulfonate; L-Histidine; 4-Hydroxyphenylacetate; 3-(3-hydroxy-phenyl)propionate; Hypoxanthine; Taurine; Isobutyrate; L-Isoleucine; Myo-Inositol; Isethionic acid; Isethionate; KDO(2)-lipid IV(A); Lactose; KDO(2)-lipid (A); L-Lactate; Laminaribiose; Laminarin (n=30 repeat units, beta -1,3 glc); D-Malate; Maltoheptaose; Two linked disacharide pentapeptide murein units (uncrosslinked, middle of chain); Two disacharide linked murein units, pentapeptide crosslinked tetrapeptide (A2pm->D-ala) (middle of chain); Three disacharide linked murein units (pentapeptide crosslinked tetrapeptide (A2pm->D-ala) tetrapeptide corsslinked tetrapeptide (A2pm->D-ala)) (middle of chain); Two disacharide linked murein units, tetrapeptide corsslinked tetrapeptide (A2pm->D-ala) (middle of chain); Three disacharide linked murein units (tetrapeptide crosslinked tetrapeptide (A2pm->D-ala) & tetrapeptide corsslinked tetrapeptide (A2pm->D-ala)) (middle of chain); Two linked disacharide pentapeptide and tetrapeptide murein units (uncrosslinked, middle of chain); Two linked disacharide tetrapeptide murein units (uncrosslinked, middle of chain); Two linked disacharide tetrapeptide and tripeptide murein units (uncrosslinked, middle of chain); Two linked disacharide pentapeptide and tripeptide murein units (uncrosslinked, middle of chain); Melibiose; L-Methionine; Molybdate; Methanesulfonate; NMN; Nitrite.
Boundary reactions, extracellular space, both ways: N Ribosylnicotinamide C11H15N2O5; Nitrate; Nitric oxide; Oxaloacetate; Octanoate (n-C8:0); Orotate; Propionate (n-C3:0); Phenylpropanoate; L-Prolinylglycine; Putrescine; Pyruvate; Sulfate; L-Valine; Ribitol; Spermidine; Urea; D-Ribose; Salmochelin-S4; D-Sorbitol; Shikimate; Sulfite; Sulfur; Sucrose; Sulfoacetate; Sulfoacetate; D-tartrate; L-tartrate; Tetrathionate; Toluene; Trehalose; Thiosulfate; Tetradecenoate (n-C14:1); Uracil; Vanillin; Vanillate; D-Xylose.
Boundary reactions, cytosol, leaves the system: 2-Octaprenyl-6-hydroxyphenol; 4-Hydroxy-benzyl alcohol; 5'-deoxyribose; Bis-molybdopterin guanine dinucleotide; Heme O; Lipoate (protein bound); Siroheme.